Organism: Antrihabitans cavernicola. Proteins placed by automatic annotation (unreviewed entries).

Member: 3-hydroxyisobutyrate dehydrogenase (EC 1.1.1.31). Genes: mmsB (FOY51_11910, A0A5A7SCU5)
  3-hydroxy-2-methylpropanoate + NAD(+) = 2-methyl-3-oxopropanoate + NADH + H(+) [RHEA:17681]

Pathway: L-valine degradation (amino-acid degradation) in Antrihabitans cavernicola.
